One subsystem of Lelliottia_amnigena_S31_bc31_testmultiplegenomes (TheMEMOLab/SalmonMicrobialGenomeAtlas_SMGA), a genome-scale metabolic model of Lelliottia amnigena: 19 reactions and 94 genes.
The model file names no subsystems; reactions are grouped by the subsystem or pathway that their identifiers have in BiGG, VMH, KEGG or MetaCyc, so a group may be only a fragment of its pathway.

- 2 ATP + H2O + CO2 + Ammonium => 3 H+ + 2 ADP + Phosphate + Carbamoyl phosphate in the cytosol. Carbon dioxide ammonia ligase ADP forming carbamate phosphorylating (EC 6.3.4.16, 6.3.4.16-), encoded by Lelliottia_amnigena_S31_bc31__testmultiplegenomes.RAST.CDS.3693 or Lelliottia_amnigena_S31_bc31__testmultiplegenomes.RAST.CDS.3692 or Lelliottia_amnigena_S31_bc31__testmultiplegenomes.RAST.CDS.3691.
- 2 H2O + NADP+ + 1-Pyrroline-5-carboxylate <=> H+ + NADPH + L-Glutamate in the cytosol. S 1 pyrroline 5 carboxylate NADP plus oxidoreductase (EC 1.5.1.12), encoded by Lelliottia_amnigena_S31_bc31__testmultiplegenomes.RAST.CDS.5639 or Lelliottia_amnigena_S31_bc31__testmultiplegenomes.RAST.CDS.5637 or Lelliottia_amnigena_S31_bc31__testmultiplegenomes.RAST.CDS.5638.
- NADP+ + 2 L-Glutamate <=> H+ + NADPH + 2-Oxoglutarate + L-Glutamine in the cytosol. L Glutamate NADP plus oxidoreductase transaminating (EC 1.4.1.13), encoded by (Lelliottia_amnigena_S31_bc31__testmultiplegenomes.RAST.CDS.3017 or Lelliottia_amnigena_S31_bc31__testmultiplegenomes.RAST.CDS.3016 or Lelliottia_amnigena_S31_bc31__testmultiplegenomes.RAST.CDS.4477 or Lelliottia_amnigena_S31_bc31__testmultiplegenomes.RAST.CDS.3015 or Lelliottia_amnigena_S31_bc31__testmultiplegenomes.RAST.CDS.4478) and Lelliottia_amnigena_S31_bc31__testmultiplegenomes.RAST.CDS.3014.
- H2O + NADP+ + L-Glutamate <=> H+ + Ammonium + NADPH + 2-Oxoglutarate in the cytosol. L Glutamate NADP plus oxidoreductase deaminating (EC 1.4.1.3, 1.4.1.4), encoded by (Lelliottia_amnigena_S31_bc31__testmultiplegenomes.RAST.CDS.4478 or Lelliottia_amnigena_S31_bc31__testmultiplegenomes.RAST.CDS.3015 or Lelliottia_amnigena_S31_bc31__testmultiplegenomes.RAST.CDS.4477 or Lelliottia_amnigena_S31_bc31__testmultiplegenomes.RAST.CDS.3016 or Lelliottia_amnigena_S31_bc31__testmultiplegenomes.RAST.CDS.3017) or Lelliottia_amnigena_S31_bc31__testmultiplegenomes.RAST.CDS.3014 or (Lelliottia_amnigena_S31_bc31__testmultiplegenomes.RAST.CDS.4196 or Lelliottia_amnigena_S31_bc31__testmultiplegenomes.RAST.CDS.4195 or Lelliottia_amnigena_S31_bc31__testmultiplegenomes.RAST.CDS.4194 or Lelliottia_amnigena_S31_bc31__testmultiplegenomes.RAST.CDS.4198 or Lelliottia_amnigena_S31_bc31__testmultiplegenomes.RAST.CDS.4199 or Lelliottia_amnigena_S31_bc31__testmultiplegenomes.RAST.CDS.4197).
- 2-Oxoglutarate + L-Alanine <=> Pyruvate + L-Glutamate in the cytosol. L Alanine 2 oxoglutarate aminotransferase (EC 2.6.1.2), encoded by (Lelliottia_amnigena_S31_bc31__testmultiplegenomes.RAST.CDS.6885 or Lelliottia_amnigena_S31_bc31__testmultiplegenomes.RAST.CDS.6888 or Lelliottia_amnigena_S31_bc31__testmultiplegenomes.RAST.CDS.6886 or Lelliottia_amnigena_S31_bc31__testmultiplegenomes.RAST.CDS.6889 or Lelliottia_amnigena_S31_bc31__testmultiplegenomes.RAST.CDS.6887 or Lelliottia_amnigena_S31_bc31__testmultiplegenomes.RAST.CDS.6890) or (Lelliottia_amnigena_S31_bc31__testmultiplegenomes.RAST.CDS.7003 or Lelliottia_amnigena_S31_bc31__testmultiplegenomes.RAST.CDS.7004).
- ATP + Ammonium + L-Glutamate => H+ + ADP + Phosphate + L-Glutamine in the cytosol. L Glutamate ammonia ligase ADP forming (EC 6.3.1.2), encoded by Lelliottia_amnigena_S31_bc31__testmultiplegenomes.RAST.CDS.2261 or Lelliottia_amnigena_S31_bc31__testmultiplegenomes.RAST.CDS.2258 or Lelliottia_amnigena_S31_bc31__testmultiplegenomes.RAST.CDS.2259 or Lelliottia_amnigena_S31_bc31__testmultiplegenomes.RAST.CDS.2260.
- H2O + L-Glutamine => Ammonium + L-Glutamate in the cytosol. L Glutamine amidohydrolase (EC 3.5.1.2, 3.5.1.38, 6.3.5.4), encoded by (Lelliottia_amnigena_S31_bc31__testmultiplegenomes.RAST.CDS.5011 or Lelliottia_amnigena_S31_bc31__testmultiplegenomes.RAST.CDS.5010) or (Lelliottia_amnigena_S31_bc31__testmultiplegenomes.RAST.CDS.1073 or Lelliottia_amnigena_S31_bc31__testmultiplegenomes.RAST.CDS.1071 or Lelliottia_amnigena_S31_bc31__testmultiplegenomes.RAST.CDS.1074 or Lelliottia_amnigena_S31_bc31__testmultiplegenomes.RAST.CDS.1075 or Lelliottia_amnigena_S31_bc31__testmultiplegenomes.RAST.CDS.1077 or Lelliottia_amnigena_S31_bc31__testmultiplegenomes.RAST.CDS.1072 or Lelliottia_amnigena_S31_bc31__testmultiplegenomes.RAST.CDS.1076 or Lelliottia_amnigena_S31_bc31__testmultiplegenomes.RAST.CDS.1078) or (Lelliottia_amnigena_S31_bc31__testmultiplegenomes.RAST.CDS.1079 or Lelliottia_amnigena_S31_bc31__testmultiplegenomes.RAST.CDS.1081 or Lelliottia_amnigena_S31_bc31__testmultiplegenomes.RAST.CDS.1080).
- 2-Oxoglutarate + L-Aspartate <=> L-Glutamate + Oxaloacetate in the cytosol. L Aspartate 2 oxoglutarate aminotransferase (EC 2.6.1.1), encoded by (Lelliottia_amnigena_S31_bc31__testmultiplegenomes.RAST.CDS.6462 or Lelliottia_amnigena_S31_bc31__testmultiplegenomes.RAST.CDS.6293 or Lelliottia_amnigena_S31_bc31__testmultiplegenomes.RAST.CDS.6461 or Lelliottia_amnigena_S31_bc31__testmultiplegenomes.RAST.CDS.6295 or Lelliottia_amnigena_S31_bc31__testmultiplegenomes.RAST.CDS.6294 or Lelliottia_amnigena_S31_bc31__testmultiplegenomes.RAST.CDS.6460) or (Lelliottia_amnigena_S31_bc31__testmultiplegenomes.RAST.CDS.1677 or Lelliottia_amnigena_S31_bc31__testmultiplegenomes.RAST.CDS.1678 or Lelliottia_amnigena_S31_bc31__testmultiplegenomes.RAST.CDS.1679) or (Lelliottia_amnigena_S31_bc31__testmultiplegenomes.RAST.CDS.538 or Lelliottia_amnigena_S31_bc31__testmultiplegenomes.RAST.CDS.5076 or Lelliottia_amnigena_S31_bc31__testmultiplegenomes.RAST.CDS.5074 or Lelliottia_amnigena_S31_bc31__testmultiplegenomes.RAST.CDS.251 or Lelliottia_amnigena_S31_bc31__testmultiplegenomes.RAST.CDS.509 or Lelliottia_amnigena_S31_bc31__testmultiplegenomes.RAST.CDS.1250 or Lelliottia_amnigena_S31_bc31__testmultiplegenomes.RAST.CDS.250 or Lelliottia_amnigena_S31_bc31__testmultiplegenomes.RAST.CDS.5766 or Lelliottia_amnigena_S31_bc31__testmultiplegenomes.RAST.CDS.506 or Lelliottia_amnigena_S31_bc31__testmultiplegenomes.RAST.CDS.1253 or Lelliottia_amnigena_S31_bc31__testmultiplegenomes.RAST.CDS.537 or Lelliottia_amnigena_S31_bc31__testmultiplegenomes.RAST.CDS.508 or Lelliottia_amnigena_S31_bc31__testmultiplegenomes.RAST.CDS.5075 or Lelliottia_amnigena_S31_bc31__testmultiplegenomes.RAST.CDS.536 or Lelliottia_amnigena_S31_bc31__testmultiplegenomes.RAST.CDS.1252 or Lelliottia_amnigena_S31_bc31__testmultiplegenomes.RAST.CDS.507 or Lelliottia_amnigena_S31_bc31__testmultiplegenomes.RAST.CDS.1251).
- L-Glutamine + D-Fructose 6-phosphate <=> L-Glutamate + D-Glucosamine 6-phosphate in the cytosol. L glutamine D fructose 6 phosphate isomerase deaminating (EC 2.6.1.16), encoded by Lelliottia_amnigena_S31_bc31__testmultiplegenomes.RAST.CDS.2181 or Lelliottia_amnigena_S31_bc31__testmultiplegenomes.RAST.CDS.2182.
- 2-Oxoglutarate + 4-Aminobutanoate <=> L-Glutamate + Succinic semialdehyde in the cytosol. 4 aminobutanoate 2 oxoglutarate aminotransferase (EC 2.6.1.19), encoded by Lelliottia_amnigena_S31_bc31__testmultiplegenomes.RAST.CDS.2697 or Lelliottia_amnigena_S31_bc31__testmultiplegenomes.RAST.CDS.2696.
- H2O + NAD+ + Succinic semialdehyde => 2 H+ + NADH + Succinate in the cytosol. Succinate semialdehyde NAD plus oxidoreductase (EC 1.2.1.16, 1.2.1.24), encoded by Lelliottia_amnigena_S31_bc31__testmultiplegenomes.RAST.CDS.1238 or Lelliottia_amnigena_S31_bc31__testmultiplegenomes.RAST.CDS.1239 or Lelliottia_amnigena_S31_bc31__testmultiplegenomes.RAST.CDS.5014 or Lelliottia_amnigena_S31_bc31__testmultiplegenomes.RAST.CDS.1240.
- H2O + NADP+ + Succinic semialdehyde => 2 H+ + NADPH + Succinate in the cytosol. Succinate semialdehyde NADP plus oxidoreductase (EC 1.2.1.16, 1.2.1.79), encoded by Lelliottia_amnigena_S31_bc31__testmultiplegenomes.RAST.CDS.2983 or Lelliottia_amnigena_S31_bc31__testmultiplegenomes.RAST.CDS.2982 or Lelliottia_amnigena_S31_bc31__testmultiplegenomes.RAST.CDS.2984.
- ATP + H2O + L-Glutamine + L-Aspartate => 2 H+ + Diphosphate + AMP + L-Glutamate + L-Asparagine in the cytosol. L aspartate L glutamine amido ligase AMP forming (EC 6.3.5.4), encoded by Lelliottia_amnigena_S31_bc31__testmultiplegenomes.RAST.CDS.102.
- H2O + L-Asparagine => Ammonium + L-Aspartate in the cytosol. L Asparagine amidohydrolase (EC 3.5.1.1, 3.5.1.38), encoded by Lelliottia_amnigena_S31_bc31__testmultiplegenomes.RAST.CDS.4215 or Lelliottia_amnigena_S31_bc31__testmultiplegenomes.RAST.CDS.4214.
- H2O + O2 + L-Aspartate => Ammonium + Hydrogen peroxide + Oxaloacetate in the cytosol. L Aspartic acid oxygen oxidoreductase deaminating (EC 1.4.3.16, 1.4.3.2), encoded by Lelliottia_amnigena_S31_bc31__testmultiplegenomes.RAST.CDS.6646 or Lelliottia_amnigena_S31_bc31__testmultiplegenomes.RAST.CDS.6647.
- ATP + Ammonium + L-Aspartate => 2 H+ + Diphosphate + AMP + L-Asparagine in the cytosol. L aspartate ammonia ligase AMP forming (EC 6.3.1.1, 6.3.5.4), encoded by Lelliottia_amnigena_S31_bc31__testmultiplegenomes.RAST.CDS.2211 or Lelliottia_amnigena_S31_bc31__testmultiplegenomes.RAST.CDS.2210 or Lelliottia_amnigena_S31_bc31__testmultiplegenomes.RAST.CDS.2212.
- L-Aspartate <=> Ammonium + Fumarate in the cytosol. L Aspartate ammonia lyase (EC 3.5.1.38, 4.3.1.1), encoded by Lelliottia_amnigena_S31_bc31__testmultiplegenomes.RAST.CDS.1574 or Lelliottia_amnigena_S31_bc31__testmultiplegenomes.RAST.CDS.1573 or Lelliottia_amnigena_S31_bc31__testmultiplegenomes.RAST.CDS.1575.
- N(omega)-(L-Arginino)succinate <=> Fumarate + L-Arginine in the cytosol. 2 Nomega L argininosuccinate arginine lyase fumarate forming (EC 4.3.2.1), encoded by Lelliottia_amnigena_S31_bc31__testmultiplegenomes.RAST.CDS.2424 or Lelliottia_amnigena_S31_bc31__testmultiplegenomes.RAST.CDS.2423.
- ATP + L-Aspartate + L-Citrulline => 2 H+ + Diphosphate + AMP + N(omega)-(L-Arginino)succinate in the cytosol. L Citrulline L aspartate ligase AMP forming (EC 6.3.4.5), encoded by Lelliottia_amnigena_S31_bc31__testmultiplegenomes.RAST.CDS.3100.

Genes: Lelliottia_amnigena_S31_bc31__testmultiplegenomes.RAST.CDS.3017, Lelliottia_amnigena_S31_bc31__testmultiplegenomes.RAST.CDS.3016, Lelliottia_amnigena_S31_bc31__testmultiplegenomes.RAST.CDS.4477, Lelliottia_amnigena_S31_bc31__testmultiplegenomes.RAST.CDS.3015, Lelliottia_amnigena_S31_bc31__testmultiplegenomes.RAST.CDS.4478, Lelliottia_amnigena_S31_bc31__testmultiplegenomes.RAST.CDS.3014, Lelliottia_amnigena_S31_bc31__testmultiplegenomes.RAST.CDS.3693, Lelliottia_amnigena_S31_bc31__testmultiplegenomes.RAST.CDS.3692, Lelliottia_amnigena_S31_bc31__testmultiplegenomes.RAST.CDS.3691, Lelliottia_amnigena_S31_bc31__testmultiplegenomes.RAST.CDS.4196, Lelliottia_amnigena_S31_bc31__testmultiplegenomes.RAST.CDS.4195, Lelliottia_amnigena_S31_bc31__testmultiplegenomes.RAST.CDS.4194, Lelliottia_amnigena_S31_bc31__testmultiplegenomes.RAST.CDS.4198, Lelliottia_amnigena_S31_bc31__testmultiplegenomes.RAST.CDS.4199, Lelliottia_amnigena_S31_bc31__testmultiplegenomes.RAST.CDS.4197, Lelliottia_amnigena_S31_bc31__testmultiplegenomes.RAST.CDS.2261, Lelliottia_amnigena_S31_bc31__testmultiplegenomes.RAST.CDS.2258, Lelliottia_amnigena_S31_bc31__testmultiplegenomes.RAST.CDS.2259, Lelliottia_amnigena_S31_bc31__testmultiplegenomes.RAST.CDS.2260, Lelliottia_amnigena_S31_bc31__testmultiplegenomes.RAST.CDS.5011, Lelliottia_amnigena_S31_bc31__testmultiplegenomes.RAST.CDS.5010, Lelliottia_amnigena_S31_bc31__testmultiplegenomes.RAST.CDS.1073, Lelliottia_amnigena_S31_bc31__testmultiplegenomes.RAST.CDS.1071, Lelliottia_amnigena_S31_bc31__testmultiplegenomes.RAST.CDS.1074, Lelliottia_amnigena_S31_bc31__testmultiplegenomes.RAST.CDS.1075, Lelliottia_amnigena_S31_bc31__testmultiplegenomes.RAST.CDS.1077, Lelliottia_amnigena_S31_bc31__testmultiplegenomes.RAST.CDS.1072, Lelliottia_amnigena_S31_bc31__testmultiplegenomes.RAST.CDS.1076, Lelliottia_amnigena_S31_bc31__testmultiplegenomes.RAST.CDS.1078, Lelliottia_amnigena_S31_bc31__testmultiplegenomes.RAST.CDS.1079, Lelliottia_amnigena_S31_bc31__testmultiplegenomes.RAST.CDS.1081, Lelliottia_amnigena_S31_bc31__testmultiplegenomes.RAST.CDS.1080, Lelliottia_amnigena_S31_bc31__testmultiplegenomes.RAST.CDS.6885, Lelliottia_amnigena_S31_bc31__testmultiplegenomes.RAST.CDS.6888, Lelliottia_amnigena_S31_bc31__testmultiplegenomes.RAST.CDS.6886, Lelliottia_amnigena_S31_bc31__testmultiplegenomes.RAST.CDS.6889, Lelliottia_amnigena_S31_bc31__testmultiplegenomes.RAST.CDS.6887, Lelliottia_amnigena_S31_bc31__testmultiplegenomes.RAST.CDS.6890, Lelliottia_amnigena_S31_bc31__testmultiplegenomes.RAST.CDS.7003, Lelliottia_amnigena_S31_bc31__testmultiplegenomes.RAST.CDS.7004, Lelliottia_amnigena_S31_bc31__testmultiplegenomes.RAST.CDS.6462, Lelliottia_amnigena_S31_bc31__testmultiplegenomes.RAST.CDS.6293, Lelliottia_amnigena_S31_bc31__testmultiplegenomes.RAST.CDS.6461, Lelliottia_amnigena_S31_bc31__testmultiplegenomes.RAST.CDS.6295, Lelliottia_amnigena_S31_bc31__testmultiplegenomes.RAST.CDS.6294, Lelliottia_amnigena_S31_bc31__testmultiplegenomes.RAST.CDS.6460, Lelliottia_amnigena_S31_bc31__testmultiplegenomes.RAST.CDS.1677, Lelliottia_amnigena_S31_bc31__testmultiplegenomes.RAST.CDS.1678, Lelliottia_amnigena_S31_bc31__testmultiplegenomes.RAST.CDS.1679, Lelliottia_amnigena_S31_bc31__testmultiplegenomes.RAST.CDS.538, Lelliottia_amnigena_S31_bc31__testmultiplegenomes.RAST.CDS.5076, Lelliottia_amnigena_S31_bc31__testmultiplegenomes.RAST.CDS.5074, Lelliottia_amnigena_S31_bc31__testmultiplegenomes.RAST.CDS.251, Lelliottia_amnigena_S31_bc31__testmultiplegenomes.RAST.CDS.509, Lelliottia_amnigena_S31_bc31__testmultiplegenomes.RAST.CDS.1250, Lelliottia_amnigena_S31_bc31__testmultiplegenomes.RAST.CDS.250, Lelliottia_amnigena_S31_bc31__testmultiplegenomes.RAST.CDS.5766, Lelliottia_amnigena_S31_bc31__testmultiplegenomes.RAST.CDS.506, Lelliottia_amnigena_S31_bc31__testmultiplegenomes.RAST.CDS.1253, Lelliottia_amnigena_S31_bc31__testmultiplegenomes.RAST.CDS.537, Lelliottia_amnigena_S31_bc31__testmultiplegenomes.RAST.CDS.508, Lelliottia_amnigena_S31_bc31__testmultiplegenomes.RAST.CDS.5075, Lelliottia_amnigena_S31_bc31__testmultiplegenomes.RAST.CDS.536, Lelliottia_amnigena_S31_bc31__testmultiplegenomes.RAST.CDS.1252, Lelliottia_amnigena_S31_bc31__testmultiplegenomes.RAST.CDS.507, Lelliottia_amnigena_S31_bc31__testmultiplegenomes.RAST.CDS.1251, Lelliottia_amnigena_S31_bc31__testmultiplegenomes.RAST.CDS.6646, Lelliottia_amnigena_S31_bc31__testmultiplegenomes.RAST.CDS.6647, Lelliottia_amnigena_S31_bc31__testmultiplegenomes.RAST.CDS.2211, Lelliottia_amnigena_S31_bc31__testmultiplegenomes.RAST.CDS.2210, Lelliottia_amnigena_S31_bc31__testmultiplegenomes.RAST.CDS.2212, Lelliottia_amnigena_S31_bc31__testmultiplegenomes.RAST.CDS.4215, Lelliottia_amnigena_S31_bc31__testmultiplegenomes.RAST.CDS.4214, Lelliottia_amnigena_S31_bc31__testmultiplegenomes.RAST.CDS.1574, Lelliottia_amnigena_S31_bc31__testmultiplegenomes.RAST.CDS.1573, Lelliottia_amnigena_S31_bc31__testmultiplegenomes.RAST.CDS.1575, Lelliottia_amnigena_S31_bc31__testmultiplegenomes.RAST.CDS.102, Lelliottia_amnigena_S31_bc31__testmultiplegenomes.RAST.CDS.5639, Lelliottia_amnigena_S31_bc31__testmultiplegenomes.RAST.CDS.5637, Lelliottia_amnigena_S31_bc31__testmultiplegenomes.RAST.CDS.5638, Lelliottia_amnigena_S31_bc31__testmultiplegenomes.RAST.CDS.1238, Lelliottia_amnigena_S31_bc31__testmultiplegenomes.RAST.CDS.1239, Lelliottia_amnigena_S31_bc31__testmultiplegenomes.RAST.CDS.5014, Lelliottia_amnigena_S31_bc31__testmultiplegenomes.RAST.CDS.1240, Lelliottia_amnigena_S31_bc31__testmultiplegenomes.RAST.CDS.2983, Lelliottia_amnigena_S31_bc31__testmultiplegenomes.RAST.CDS.2982, Lelliottia_amnigena_S31_bc31__testmultiplegenomes.RAST.CDS.2984, Lelliottia_amnigena_S31_bc31__testmultiplegenomes.RAST.CDS.2181, Lelliottia_amnigena_S31_bc31__testmultiplegenomes.RAST.CDS.2182, Lelliottia_amnigena_S31_bc31__testmultiplegenomes.RAST.CDS.2424, Lelliottia_amnigena_S31_bc31__testmultiplegenomes.RAST.CDS.2423, Lelliottia_amnigena_S31_bc31__testmultiplegenomes.RAST.CDS.2697, Lelliottia_amnigena_S31_bc31__testmultiplegenomes.RAST.CDS.2696, Lelliottia_amnigena_S31_bc31__testmultiplegenomes.RAST.CDS.3100

Subsystem: Alanine, aspartate and glutamate metabolism